Folate metabolism in Shewanella halifaxensis HAW EB4
Subsystem of AGORA2 Shewanella halifaxensis HAW EB4, a genome-scale metabolic model of Shewanella halifaxensis HAW EB4, version 2.01. It holds 22 reactions and 19 genes.

1. 4-amino-4-deoxychorismate synthase, EC 2.6.1.85
   chorismate + L-glutamine => 4-amino-4-deoxychorismate + L-glutamate  (cytosol)
   Genes: Shewanella_halifaxensis_HAW_EB4__.RAST.CDS.3866 or Shewanella_halifaxensis_HAW_EB4__.RAST.CDS.1768 or Shewanella_halifaxensis_HAW_EB4__.RAST.CDS.2415
   MetaNetX MNXR30623

2. 4-aminobenzoate synthase, EC 4.1.3.38
   4-amino-4-deoxychorismate => 4-Aminobenzoate + H+ + Pyruvate  (cytosol)
   Genes: Shewanella_halifaxensis_HAW_EB4__.RAST.CDS.2539
   MetaNetX MNXR467

3. dihydropteroate synthase, EC 2.5.1.15
   2-Amino-4-hydroxy-6-hydroxymethyl-7,8-dihydropteridine + 4-Aminobenzoate => Dihydropteroate + H2O  (cytosol)
   Genes: Shewanella_halifaxensis_HAW_EB4__.RAST.CDS.3369
   MetaNetX MNXR1587

4. dihydrofolate synthase, EC 6.3.2.12
   ATP + Dihydropteroate + L-glutamate => ADP + 7,8-Dihydrofolate + H+ + phosphate  (cytosol)
   Genes: Shewanella_halifaxensis_HAW_EB4__.RAST.CDS.2826 and Shewanella_halifaxensis_HAW_EB4__.RAST.CDS.2826
   MetaNetX MNXR32670

5. dihydrofolate reductase, EC 1.5.1.3
   7,8-Dihydrofolate + NADP+ <=> Folate + NADPH  (cytosol)
   Genes: Shewanella_halifaxensis_HAW_EB4__.RAST.CDS.2157 or Shewanella_halifaxensis_HAW_EB4__.RAST.CDS.983
   MetaNetX MNXR2269

6. Dihydrofolate Reductase, EC 1.5.1.3
   7,8-Dihydrofolate + H+ + NADPH <=> NADP+ + 5,6,7,8-Tetrahydrofolate  (cytosol)
   Genes: Shewanella_halifaxensis_HAW_EB4__.RAST.CDS.2157 or Shewanella_halifaxensis_HAW_EB4__.RAST.CDS.983
   Rhea 15012; KEGG R00939; MetaNetX MNXR97401

7. TetrahydrofolateL-glutamate gamma-ligase (ADP-forming), EC 6.3.2.17
   ATP + L-glutamate + 5,6,7,8-Tetrahydrofolate => ADP + H+ + phosphate + Tetrahydrofolyl-[Glu](2)  (cytosol)
   Genes: Shewanella_halifaxensis_HAW_EB4__.RAST.CDS.2826 and Shewanella_halifaxensis_HAW_EB4__.RAST.CDS.2826
   MetaNetX MNXR82872

8. Formate-Tetrahydrofolate Ligase, EC 6.3.2.17
   ATP + Formate + 5,6,7,8-Tetrahydrofolate => 10-Formyltetrahydrofolate + ADP + phosphate  (cytosol)
   Genes: Shewanella_halifaxensis_HAW_EB4__.RAST.CDS.4072
   MetaNetX MNXR2319

9. Folylpolyglutamate Synthetase (10Fthf), EC 6.3.2.17
   10-Formyltetrahydrofolate + ATP + 4 L-glutamate => 10-formyltetrahydrofolate-[Glu](5) + ADP + 3 H2O + H+ + phosphate  (cytosol)
   Genes: Shewanella_halifaxensis_HAW_EB4__.RAST.CDS.2826 and Shewanella_halifaxensis_HAW_EB4__.RAST.CDS.2826
   MetaNetX MNXR81305

10. formyltetrahydrofolate deformylase, EC 3.5.1.10
   10-Formyltetrahydrofolate + H2O => Formate + H+ + 5,6,7,8-Tetrahydrofolate  (cytosol)
   Genes: Shewanella_halifaxensis_HAW_EB4__.RAST.CDS.3188
   MetaNetX MNXR2317

11. Methenyltetrahydrofolate Cyclohydrolase, EC 3.5.4.9
   H2O + 5,10-Methenyltetrahydrofolate <=> 10-Formyltetrahydrofolate + H+  (cytosol)
   Genes: Shewanella_halifaxensis_HAW_EB4__.RAST.CDS.4072 or (Shewanella_halifaxensis_HAW_EB4__.RAST.CDS.2962 and Shewanella_halifaxensis_HAW_EB4__.RAST.CDS.2962)
   Rhea 23703; KEGG R01655; MetaNetX MNXR101748

12. dihydropteroate synthase, EC 2.5.1.15
   2-Amino-4-hydroxy-6-hydroxymethyl-7,8-dihydropteridine diphosphate + 4-Aminobenzoate => Dihydropteroate + Diphosphate  (cytosol)
   Genes: Shewanella_halifaxensis_HAW_EB4__.RAST.CDS.3369
   MetaNetX MNXR69004

13. alkaline phosphatase (Dihydroneopterin), EC 3.1.3.1
   7,8-dihydroneopterin 3-triphosphate(4-) + 3 H2O => Dihydroneopterin + 2 H+ + 3 phosphate  (cytosol)
   Genes: Shewanella_halifaxensis_HAW_EB4__.RAST.CDS.1117 or Shewanella_halifaxensis_HAW_EB4__.RAST.CDS.754
   MetaNetX MNXR603

14. dihydroneopterin aldolase, EC 4.1.2.25
   Dihydroneopterin => 2-Amino-4-hydroxy-6-hydroxymethyl-7,8-dihydropteridine + glycolaldehyde  (cytosol)
   Genes: Shewanella_halifaxensis_HAW_EB4__.RAST.CDS.1089
   MetaNetX MNXR1567

15. 2-amino-4-hydroxy-6-hydroxymethyldihydropteridine diphosphokinase, EC 2.7.6.3
   2-Amino-4-hydroxy-6-hydroxymethyl-7,8-dihydropteridine + ATP => 2-Amino-4-hydroxy-6-hydroxymethyl-7,8-dihydropteridine diphosphate + AMP + H+  (cytosol)
   Genes: Shewanella_halifaxensis_HAW_EB4__.RAST.CDS.812 or Shewanella_halifaxensis_HAW_EB4__.RAST.CDS.1090
   MetaNetX MNXR55638

16. 5-Formethyltetrahydrofolate Cyclo-Ligase, EC 6.3.3.2
   5-formyltetrahydrofolate(2-) + ATP => ADP + 5,10-Methenyltetrahydrofolate + phosphate  (cytosol)
   Genes: Shewanella_halifaxensis_HAW_EB4__.RAST.CDS.3626
   Rhea 10491; KEGG R02301; MetaNetX MNXR99668

17. Methylenetetrahydrofolate Dehydrogenase (NADP), EC 1.5.1.5
   5,10-Methylenetetrahydrofolate + NADP+ <=> 5,10-Methenyltetrahydrofolate + NADPH  (cytosol)
   Genes: Shewanella_halifaxensis_HAW_EB4__.RAST.CDS.2962 and Shewanella_halifaxensis_HAW_EB4__.RAST.CDS.2962
   Rhea 22815; KEGG R01220; MetaNetX MNXR101749

18. methylenetetrahydrofolate reductase NADPH2, EC 1.5.1.20
   5-Methyltetrahydrofolate + NADP+ <=> 2 H+ + 5,10-Methylenetetrahydrofolate + NADPH  (cytosol)
   Genes: Shewanella_halifaxensis_HAW_EB4__.RAST.CDS.671
   MetaNetX MNXR3645

19. GTP 7, 8-8, 9-Dihydrolase, EC 3.5.4.16
   GTP + H2O => Formamidopyrimidine nucleoside triphosphate  (cytosol)
   Genes: Shewanella_halifaxensis_HAW_EB4__.RAST.CDS.456
   MetaNetX MNXR2834

20. Formamidopyrimidine Nucleoside Triphosphate 7, 8-8, 9-Dihydrolase, EC 3.5.4.16
   Formamidopyrimidine nucleoside triphosphate + H2O => 2,5-Diaminopyrimidine nucleoside triphosphate + Formate + H+  (cytosol)
   Genes: Shewanella_halifaxensis_HAW_EB4__.RAST.CDS.456
   MetaNetX MNXR85297

21. GTP 7, 8-8, 9-Dihydrolase, EC 3.5.4.16
   2,5-Diaminopyrimidine nucleoside triphosphate => 2,5-Diamino-6-(5-triphosphoryl-3,4-trihydroxy-2-oxopentyl)- amino-4-oxopyrimidine  (cytosol)
   Genes: Shewanella_halifaxensis_HAW_EB4__.RAST.CDS.456
   MetaNetX MNXR74388

22. 2-Amino-4-Hydroxy-6- (Erythro-1, 2, 3-Trihydroxypropyl) Dihydropteridine Triphosphate 7, 8-8, 9-Dihydrolase, EC 3.5.4.16
   7,8-dihydroneopterin 3-triphosphate(4-) + H2O => 2,5-Diamino-6-(5-triphosphoryl-3,4-trihydroxy-2-oxopentyl)- amino-4-oxopyrimidine  (cytosol)
   Genes: Shewanella_halifaxensis_HAW_EB4__.RAST.CDS.456
   MetaNetX MNXR74304